Histidine biosynthesis in Salimicrobium jeotgali MJ3

Genome GCF_001685435.2 (Bacilli); 10 of 11 orthologous groups present.

- PrsA, Phosphoribosylpyrophosphate synthetase (COG0462; EC 2.7.6.1): AAV35_RS13535 (WP_008591378.1, 318 aa)
  D-ribose 5-phosphate + ATP = 5-phospho-alpha-D-ribose 1-diphosphate + AMP + H(+)
- HisG, ATP phosphoribosyltransferase (COG0040; EC 2.4.2.17): AAV35_RS03445 (WP_008587095.1, 211 aa)
  1-(5-phospho-beta-D-ribosyl)-ATP + diphosphate = 5-phospho-alpha-D-ribose 1-diphosphate + ATP
- HisI2, Phosphoribosyl-ATP pyrophosphohydrolase (COG0140; EC 3.6.1.31): AAV35_RS03475 (WP_008587107.1, 204 aa)
  1-(5-phospho-beta-D-ribosyl)-ATP + H2O = 1-(5-phospho-beta-D-ribosyl)-5'-AMP + diphosphate + H(+)
- HisI1, Phosphoribosyl-AMP cyclohydrolase (COG0139; EC 3.5.4.19): AAV35_RS03475 (WP_008587107.1, 204 aa)
  1-(5-phospho-beta-D-ribosyl)-5'-AMP + H2O = 1-(5-phospho-beta-D-ribosyl)-5-[(5-phospho-beta-D-ribosylamino)methylideneamino]imidazole-4-carboxamide
- HisA, Phosphoribosylformimino-5-aminoimidazole carboxamide ribonucleotide (ProFAR) isomerase (COG0106; EC 5.3.1.16): AAV35_RS03465 (WP_008587103.1, 240 aa)
  1-(5-phospho-beta-D-ribosyl)-5-[(5-phospho-beta-D-ribosylamino)methylideneamino]imidazole-4-carboxamide = 5-[(5-phospho-1-deoxy-D-ribulos-1-ylimino)methylamino]-1-(5-phospho-beta-D-ribosyl)imidazole-4-carboxamide
- HisF, Imidazole glycerol-phosphate, synthase subunit (COG0107; EC 4.3.2.10): AAV35_RS03470 (WP_008587105.1, 252 aa)
  5-[(5-phospho-1-deoxy-D-ribulos-1-ylimino)methylamino]-1-(5-phospho-beta-D-ribosyl)imidazole-4-carboxamide + L-glutamine = D-erythro-1-(imidazol-4-yl)glycerol 3-phosphate + 5-amino-1-(5-phospho-beta-D-ribosyl)imidazole-4-carboxamide + L-glutamate + H(+)
- HisH, Imidazole glycerol-phosphate synthase, glutamine amidotransferase subunit (COG0118; EC 4.3.2.10): AAV35_RS03460 (WP_008587101.1, 214 aa)
  5-[(5-phospho-1-deoxy-D-ribulos-1-ylimino)methylamino]-1-(5-phospho-beta-D-ribosyl)imidazole-4-carboxamide + L-glutamine = D-erythro-1-(imidazol-4-yl)glycerol 3-phosphate + 5-amino-1-(5-phospho-beta-D-ribosyl)imidazole-4-carboxamide + L-glutamate + H(+)
- HisB2, Imidazole glycerol-phosphate dehydratase (COG0131; EC 4.2.1.19): AAV35_RS03455 (WP_008587099.1, 196 aa)
  D-erythro-1-(imidazol-4-yl)glycerol 3-phosphate = 3-(imidazol-4-yl)-2-oxopropyl phosphate + H2O
- HIS2, Histidinol phosphatase, PHP family (COG1387; EC 3.1.3.15): AAV35_RS00185 (WP_008590348.1, 271 aa), AAV35_RS04595 (WP_008591474.1, 265 aa), AAV35_RS04870 (WP_040609208.1, 571 aa)
  L-histidinol phosphate + H2O = L-histidinol + phosphate
- HisD, Histidinol dehydrogenase (COG0141; EC 1.1.1.23): AAV35_RS03450 (WP_008587097.1, 425 aa)
  L-histidinol + 2 NAD(+) + H2O = L-histidine + 2 NADH + 3 H(+)
Not found in this genome: HisB1/GmhB (COG0241)
